Pathway: Protein export - Cannabis sativa (hemp)
KEGG pathway csav03060
Organism: Cannabis sativa (hemp) (Eukaryotes > Plants > Eudicots > Hemp family)
Genes are placed on KEGG's reference pathway by orthology. The organism may not use every step.
Class: Genetic Information Processing > Folding, sorting and degradation

The protein export is the active transport of proteins from the cytoplasm to the exterior of the cell, or to the periplasmic compartment in Gram-negative bacteria. The sec dependent pathway is the general protein export system that transports newly synthesized proteins into or across the cell membrane. The translocation channel is formed from a conserved trimeric membrane protein complex, called the Sec61/SecY complex. The twin-arginine translocation (Tat) pathway is another protein transport system that transports folded proteins in bacteria, archaea, and chloroplasts. Many Tat systems comprise three functionally different membrane proteins, TatA, TatB, and TatC, but TatA and TatE seem to have overlapping functions, with TatA having by far the more important role.

## Genes
- 115713070: ALBINO3-like protein 1, chloroplastic [K03217]
- 115716410: mitochondrial inner membrane protein OXA1 [K03217]
- 115719379: inner membrane protein PPF-1, chloroplastic [K03217]
- 115713739: protein translocase subunit SECA1, chloroplastic [K03070; EC 7.4.2.8]
- 115716865: protein translocase subunit SECA2, chloroplastic isoform X1 [K03070; EC 7.4.2.8]
- 133032716: protein translocase subunit SECA1, chloroplastic-like [K03070; EC 7.4.2.8]
- 115699246: signal recognition particle subunit SRP54, chloroplastic [K03106; EC 3.6.5.4]
- 115707868: signal recognition particle subunit SRP54 2 [K03106; EC 3.6.5.4]
- 115706557: cell division protein FtsY homolog, chloroplastic [K03110]
- 115696973: uncharacterized protein LOC115696973 [K10956]
- 115711387: uncharacterized protein LOC115711387 [K10956]
- 115725636: preprotein translocase subunit SCY1, chloroplastic [K10956]
- 133029206: uncharacterized protein LOC133029206 [K10956]
- 115716045: protein transport protein Sec61 subunit beta [K09481]
- 115719708: protein transport protein Sec61 subunit beta [K09481]
- 133033429: protein transport protein Sec61 subunit beta-like [K09481]
- 115699445: protein transport protein Sec61 subunit gamma [K07342]
- 115711629: protein transport protein Sec61 subunit gamma-1 [K07342]
- 115719404: uncharacterized protein LOC115719404 [K12275]
- 133034964: uncharacterized protein LOC133034964 [K12275]
- 115724624: dnaJ protein ERDJ2A [K09540]
- 115709086: heat shock 70 kDa protein BIP1 [K09490; EC 5.6.1.10]
- 115717050: luminal-binding protein 5 [K09490; EC 5.6.1.10]
- 115714092: signal recognition particle 9 kDa protein [K03109]
- 115724604: signal recognition particle 9 kDa protein [K03109]
- 115708225: signal recognition particle 14 kDa protein [K03104]
- 115712636: uncharacterized protein LOC115712636 [K03108]
- 115709966: uncharacterized protein LOC115709966 [K03107]
- 115698021: signal recognition particle 19 kDa protein [K03105]
- 115695944: uncharacterized protein LOC115695944 [K13431]
- 115714621: uncharacterized protein LOC115714621 [K12272]
- 115706468: ATPase GET3B [K01551; EC 7.3.2.7, 7.3.-.-]
- 115706621: ATPase GET3A [K01551; EC 7.3.2.7, 7.3.-.-]
- 115705207: protein GET4 [K23387]
- 115724769: ubiquitin-like domain-containing protein CIP73 isoform X1 [K23390]
- 115702317: small glutamine-rich tetratricopeptide repeat-containing protein 2 [K16365]
- 115710115: protein GET1 [K22384]
- 115725764: uncharacterized protein LOC115725764 isoform X1 [K27164]
- 115712478: sec-independent protein translocase protein TATC, chloroplastic [K03118]
- 115699812: chloroplast processing peptidase [K03100; EC 3.4.21.89]
- 115699901: probable thylakoidal processing peptidase 2, chloroplastic [K03100; EC 3.4.21.89]
- 115705189: chloroplast processing peptidase [K03100; EC 3.4.21.89]
- 115708660: signal peptidase complex subunit 1-like [K12946; EC 3.4.-.-]
- 115706482: signal peptidase complex subunit 2 [K12947; EC 3.4.-.-]
- 115718579: signal peptidase complex subunit 3B [K12948; EC 3.4.-.-]
- 115695651: uncharacterized protein LOC115695651 [K13280; EC 3.4.21.89]
- 133039218: uncharacterized protein LOC133039218 [K13280; EC 3.4.21.89]
- 115697517: mitochondrial ATP-independent inner membrane protease subunit 1b isoform X2 [K09647; EC 3.4.21.-]
- 115706722: mitochondrial ATP-independent inner membrane protease subunit 1a [K09647; EC 3.4.21.-]
- 115696996: uncharacterized protein LOC115696996 [K09648; EC 3.4.21.-]
